Menaquinone biosynthesis in Urechidicola croceus

Class: Quinol/quinone metabolism. Proteins placed by automatic annotation (unreviewed entries).

Sub-pathway: menaquinol from 1,4-dihydroxy-2-naphthoate
Step 1 of 2: 1,4-dihydroxy-2-naphthoate polyprenyltransferase (EC 2.5.1.74). Genes: menA (LPB138_05930, A0A1D8P6Q1)
  an all-trans-polyprenyl diphosphate + 1,4-dihydroxy-2-naphthoate + H(+) = a 2-demethylmenaquinol + CO2 + diphosphate [RHEA:26478]
Step 2 of 2: demethylmenaquinone methyltransferase (EC 2.1.1.163). Genes: menG (LPB138_13575, A0A1D8PAR4)
  a 2-demethylmenaquinol + S-adenosyl-L-methionine = a menaquinol + S-adenosyl-L-homocysteine + H(+) [RHEA:42640]

Not placed at a step:
Member: 2-succinyl-5-enolpyruvyl-6-hydroxy-3-cyclohexene-1-carboxylic-acid synthase (EC 2.2.1.9). Genes: menD (LPB138_00475, A0A1D8P409)
  isochorismate + 2-oxoglutarate + H(+) = 5-enolpyruvoyl-6-hydroxy-2-succinyl-cyclohex-3-ene-1-carboxylate + CO2 [RHEA:25593]
Member: 1,4-dihydroxy-2-naphthoyl-CoA synthase (EC 4.1.3.36). Genes: menB (LPB138_00495, A0A1D8P3W7)
  2-succinylbenzoyl-CoA + H(+) = 1,4-dihydroxy-2-naphthoyl-CoA + H2O [RHEA:26562]
